L-tryptophan degradation via kynurenine pathway in Streptomyces caeruleatus

Class: Amino-acid degradation. Proteins placed by automatic annotation (unreviewed entries).

Sub-pathway: L-kynurenine from L-tryptophan
Step 1 of 2: tryptophan 2,3-dioxygenase (EC 1.13.11.11). Genes: kynA (AQJ67_37685, A0A101TKP0)
  L-tryptophan + O2 = N-formyl-L-kynurenine [RHEA:24536]
